MapMan bin: RNA processing > pre-RNA splicing > U2-type-intron-specific major spliceosome > U6-snRNP assembly factor (USB1)
Species: Physcomitrium patens
Database: MapMan bin assignment (MapMan store resource 542)
Identifier: 16.1.1.8
Parent bin: RNA processing > pre-RNA splicing > U2-type-intron-specific major spliceosome

Genes assigned to this bin (1):
- pp3c13_1340v3.1
